A KEGG organism pathway
Organism: Paracoccus fistulariae (Prokaryotes > Bacteria > Alphaproteobacteria > Paracoccus)
Projected from a reference pathway through KEGG orthologs, so not all of it need apply to this organism.
Only part of this genome's gene assignments is listed here.

## Genes
- mnmA (JHX87_03285): tRNA-uridine 2-sulfurtransferase [K00566; EC 2.8.1.13]
- sseA (JHX87_13490): thiosulfate/3-mercaptopyruvate sulfurtransferase [K01011; EC 2.8.1.1, 2.8.1.2]
- thiS (JHX87_06060): sulfur carrier protein [K03154]
- moaD (JHX87_10695): sulfur-carrier protein [K03636]
- moaC (JHX87_00875): cyclic pyranopterin monophosphate synthase [K03637; EC 4.6.1.17]
- moaA (JHX87_17200): GTP 3',8-cyclase [K03639; EC 4.1.99.22]
- mog (JHX87_09620): molybdopterin adenylyltransferase [K03831; EC 2.7.7.75]

The pathway described above: Sulfur relay system - Paracoccus fistulariae
KEGG pathway pfis04122
Class: Genetic Information Processing > Folding, sorting and degradation
